# Prupe.5G140700 targets

Organism: Prunus persica
Source: PlantRegMap
Method: promoter motif matches that lie in conserved elements or pass the FunTFBS conservation filter

Targets with a functional binding site (FunTFBS) (7):
Prupe.2G182000, Prupe.7G067000, Prupe.6G364800, Prupe.7G007300, Prupe.2G301200, Prupe.2G301300, Prupe.1G186400

Targets with a motif in a conserved element (18):
Prupe.1G135900 Prupe.2G127700 Prupe.2G256500 Prupe.3G035000 Prupe.3G092100 Prupe.3G269400 Prupe.4G010100 Prupe.4G198200 Prupe.5G125900 Prupe.6G282600 Prupe.6G303300 Prupe.6G340900 Prupe.7G029700 Prupe.7G169300 Prupe.7G180800 Prupe.8G033900 Prupe.8G105900 Prupe.8G247100
